# Secondary bile acid biosynthesis - Kaistella antarctica
KEGG pathway cant00121
Organism: Kaistella antarctica (Prokaryotes > Bacteria > Bacteroidota > Kaistella)
Derived from the reference map by orthology, which does not show that the pathway is active here.
Only part of this genome's gene assignments is listed here.
Class: Metabolism > Lipid metabolism

The secondary bile acids are derived from the primary bile acids by the enzymatic action of intestinal bacteria through the process of deconjugation and dehydroxylation. The secondary bile acids in humans include deoxycholic acid and lithocholic acid, formed from the 7alpha-dehydroxylation of cholic acid and chenodeoxycholic acid, respectively.

## Genes
- hdhA (NCTC13489_01390): 7-alpha-hydroxysteroid dehydrogenase [K00076; EC 1.1.1.159]
